Pathway: Novobiocin biosynthesis - Enterobacter cloacae ECNIH5
KEGG pathway ecli00401
Organism: Enterobacter cloacae ECNIH5 (Prokaryotes > Bacteria > Enterobacteria > Enterobacter)
Projected from a reference pathway through KEGG orthologs, so not all of it need apply to this organism.
Class: Metabolism > Biosynthesis of other secondary metabolites

Reactions
- L-Tyrosine <=> 3-(4-Hydroxyphenyl)pyruvate. L-Tyrosine + 2-Oxoglutarate <=> 3-(4-Hydroxyphenyl)pyruvate + L-Glutamate (R00734, EC 2.6.1.1, 2.6.1.57, 2.6.1.9). Catalysed by aspartate aminotransferase: ECNIH5_07565; histidinol-phosphate aminotransferase: ECNIH5_13905; aromatic-amino-acid transaminase: ECNIH5_01750.
- Prephenate => 3-(4-Hydroxyphenyl)pyruvate. Prephenate + NAD+ <=> 3-(4-Hydroxyphenyl)pyruvate + CO2 + NADH + H+ (R01728, EC 1.3.1.12). Catalysed by chorismate mutase / prephenate dehydrogenase: tyrA (ECNIH5_16235).

Compounds on the reference map, across all species
L-Tyrosine; L-Proline; Prephenate; 3-(4-Hydroxyphenyl)pyruvate; Coumermycin A1; Novobiocin; Clorobiocin; 3-Dimethylallyl-4-hydroxyphenylpyruvate; 3-Dimethylallyl-4-hydroxymandelic acid; 3-Dimethylallyl-4-hydroxybenzoate; 3-Dimethylallyl-4-hydroxybenzaldehyde; 3-Dimethylallyl-beta-hydroxy-L-tyrosyl-[pcp]; L-Tyrosyl-[pcp]; beta-Hydroxy-L-tyrosyl-[pcp]; beta-Keto-L-tyrosyl-[pcp]; 2-Hydroxy-beta-keto-L-tyrosyl-[pcp]; 3-Amino-4,7-dihydroxycoumarin; 3-Amino-4,7-dihydroxy-8-chlorocoumarin; L-Prolyl-[pcp]; Chlorobiocic acid; Novclobiocin 105; Novclobiocin 104; Novobiocic acid; Demethyldecarbamoylnovobiocin; Decarbamoylnovobiocin; 3-Methylpyrrole-2,4-dicarboxylic acid; Coumermic acid; Coumermycin D; dTDP-5-dimethyl-L-lyxose; Pyrrole-2-carbonyl-[pcp]; 8-Demethylnovobiocic acid; 5-[[(4,7-Dihydroxy-2-oxo-2H-1-benzopyran-3-yl)amino]carbonyl]-4-methyl-1H-pyrrole-3-carboxylate

Drugs
- Coumermycin (USAN)

Related pathways
- Arginine and proline metabolism; Phenylalanine, tyrosine and tryptophan biosynthesis; Polyketide sugar unit biosynthesis
